Glycogen biosynthesis in Bordetella genomosp. 13

Class: Glycan biosynthesis. Proteins placed by automatic annotation (unreviewed entries).

Member: starch synthase (EC 2.4.1.21). Genes: glgA (CAL15_06915, A0A1W6Z9R6)
  [(1->4)-alpha-D-glucosyl](n) + ADP-alpha-D-glucose = [(1->4)-alpha-D-glucosyl](n+1) + ADP + H(+) [RHEA:18189]
Other members. Genes: glgB (CAL15_06900, A0A1W6ZJA4)
